Organism: Phyllostachys edulis
Source: MapMan bin assignment (PLAZA 5.0)

Genes assigned to this bin (1):
- PH02Gene43806

MapMan bin: Protein biosynthesis > ribosome biogenesis > large ribosomal subunit (LSU) > LSU processome > pre-60S ribosomal subunit nuclear assembly > ARPF2-ARRS1 assembly complex > component ARPF2
Identifier: 17.1.2.2.1.11.1
Parent bin: Protein biosynthesis > ribosome biogenesis > large ribosomal subunit (LSU) > LSU processome > pre-60S ribosomal subunit nuclear assembly > ARPF2-ARRS1 assembly complex
